A KEGG organism pathway
Organism: Marvinbryantia formatexigens (Prokaryotes > Bacteria > Clostridia > Marvinbryantia)
Projected from a reference pathway through KEGG orthologs, so not all of it need apply to this organism.
Only part of this genome's gene assignments is listed here.

[Reaction sequence 1]
(1) D-Glucose 1-phosphate => dTDP-glucose. dTTP + D-Glucose 1-phosphate <=> Diphosphate + dTDP-glucose (R02328, EC 2.7.7.24). Catalysed by glucose-1-phosphate thymidylyltransferase: rfbA (NQ534_03950).
(2) dTDP-glucose => dTDP-4-oxo-6-deoxy-D-glucose. dTDP-glucose <=> dTDP-4-oxo-6-deoxy-D-glucose + H2O (R06513, EC 4.2.1.46). Catalysed by dTDP-glucose 4,6-dehydratase: rfbB (NQ534_03955).
(3) dTDP-4-oxo-6-deoxy-D-glucose <=> dTDP-4-dehydro-beta-L-rhamnose (R06514, EC 5.1.3.13). Catalysed by dTDP-4-dehydrorhamnose 3,5-epimerase: rfbC (NQ534_03945).
(4) dTDP-4-dehydro-beta-L-rhamnose => dTDP-L-rhamnose. dTDP-L-rhamnose + NADP+ <=> dTDP-4-dehydro-beta-L-rhamnose + NADPH + H+ (R02777, EC 1.1.1.133). Catalysed by dTDP-4-dehydrorhamnose reductase: rfbD (NQ534_03960).

This pathway is Polyketide sugar unit biosynthesis - Marvinbryantia formatexigens.
KEGG pathway mfor00523
Class: Metabolism > Metabolism of terpenoids and polyketides

[Modules complete in this genome]
* dTDP-L-Rha biosynthesis, Glc-1P => dTDP-L-Rha (M00793)
